alpha-Linolenic acid metabolism - Bradyrhizobium elkanii
KEGG pathway bel00592
Organism: Bradyrhizobium elkanii (Prokaryotes > Bacteria > Alphaproteobacteria > Bradyrhizobium)
Genes are placed on KEGG's reference pathway by orthology. The organism may not use every step.
Class: Metabolism > Lipid metabolism

## Reactions
- 3-Oxo-OPC8-CoA => OPC6-CoA. OPC6-CoA + Acetyl-CoA <=> CoA + 3-Oxo-OPC8-CoA (R07891, EC 2.3.1.16). Catalysed by acetyl-CoA acyltransferase: atoB (BE61_13900), BE61_14580, BE61_24580, BE61_31560, BE61_88370.
- 3-Oxo-OPC6-CoA => OPC4-CoA. OPC4-CoA + Acetyl-CoA <=> CoA + 3-Oxo-OPC6-CoA (R07895, EC 2.3.1.16). Catalysed by acetyl-CoA acyltransferase: atoB, BE61_14580, BE61_24580, BE61_31560, BE61_88370.
- 3-Oxo-OPC4-CoA => (+)-7-Isojasmonic acid CoA. (+)-7-Isojasmonic acid CoA + Acetyl-CoA <=> CoA + 3-Oxo-OPC4-CoA (R07899, EC 2.3.1.16). Catalysed by acetyl-CoA acyltransferase: atoB, BE61_14580, BE61_24580, BE61_31560, BE61_88370.
